# Pinene, camphor and geraniol degradation - Luteitalea pratensis
KEGG pathway abac00907
Organism: Luteitalea pratensis (Prokaryotes > Bacteria > Acidobacteriota > Luteitalea)
Derived from the reference map by orthology, which does not show that the pathway is active here.
Class: Metabolism > Metabolism of terpenoids and polyketides

## Reactions
  3-Hydroxy-3-(4-methylpent-3-en-1-yl)glutaryl-CoA => 7-Methyl-3-oxo-6-octenoyl-CoA. 3-Hydroxy-3-(4-methylpent-3-en-1-yl)glutaryl-CoA <=> 7-Methyl-3-oxo-6-octenoyl-CoA + Acetate (R08090, EC 4.1.3.4). Catalysed by hydroxymethylglutaryl-CoA lyase: yngG (LuPra_04314).
  7-Methyl-3-oxo-6-octenoyl-CoA => 5-Methylhex-4-enoyl-CoA. 7-Methyl-3-oxo-6-octenoyl-CoA + CoA <=> 5-Methylhex-4-enoyl-CoA + Acetyl-CoA (R08091, EC 2.3.1.16). Catalysed by acetyl-CoA acyltransferase: fadA (LuPra_05980).
  5-Methyl-3-oxo-4-hexenoyl-CoA => 3-Methylcrotonyl-CoA. 5-Methyl-3-oxo-4-hexenoyl-CoA + CoA <=> 3-Methylcrotonyl-CoA + Acetyl-CoA (R08095, EC 2.3.1.16). Catalysed by acetyl-CoA acyltransferase: fadA.
